Organism: Sphingomonas ginkgonis. Proteins placed by automatic annotation (unreviewed entries).

Member: acyl phosphate:glycerol-3-phosphate acyltransferase (EC 2.3.1.275). Genes: plsY (HMF7854_06580, A0A3R9YIB0)
  an acyl phosphate + sn-glycerol 3-phosphate = a 1-acyl-sn-glycero-3-phosphate + phosphate [RHEA:34075]
Member: phosphate acyltransferase (EC 2.3.1.274). Genes: plsX (HMF7854_00205, A0A3R9WUE4)
  a fatty acyl-[ACP] + phosphate = an acyl phosphate + holo-[ACP] [RHEA:42292]

Pathway: phospholipid metabolism (lipid metabolism) in Sphingomonas ginkgonis.
